# Photosynthesis > photophosphorylation > photosystem I > PS-I complex > component PsaC

Organism: Selaginella moellendorffii
Source: MapMan bin assignment (PLAZA 5.0)

Genes assigned to this bin (1):
- SMO086G0058

Identifier: 1.1.4.2.3
Parent bin: Photosynthesis > photophosphorylation > photosystem I > PS-I complex
